One carbon pool by folate - Limnobacter thiooxidans
KEGG pathway lto00670
Organism: Limnobacter thiooxidans (Prokaryotes > Bacteria > Betaproteobacteria > Limnobacter)
Projected from a reference pathway through KEGG orthologs, so not all of it need apply to this organism.
Class: Metabolism > Metabolism of cofactors and vitamins

C1-unit interconversion, prokaryotes (module M00140, partly present):
1) Tetrahydrofolate <=> 5,10-Methylenetetrahydrofolate. 5,10-Methylenetetrahydrofolate + Glycine + H2O <=> Tetrahydrofolate + L-Serine (R00945, EC 2.1.2.1). Catalysed by glycine hydroxymethyltransferase: RGQ30_06890.
2) 5,10-Methylenetetrahydrofolate <=> 5,10-Methenyltetrahydrofolate. 5,10-Methylenetetrahydrofolate + NADP+ <=> 5,10-Methenyltetrahydrofolate + NADPH (R01220, EC 1.5.1.5). Catalysed by methylenetetrahydrofolate dehydrogenase (NADP+) / methenyltetrahydrofolate cyclohydrolase: folD (RGQ30_13440).
3) 5,10-Methenyltetrahydrofolate <=> 10-Formyltetrahydrofolate. 5,10-Methenyltetrahydrofolate + H2O <=> 10-Formyltetrahydrofolate + H+ (R01655, EC 3.5.4.9). Catalysed by methylenetetrahydrofolate dehydrogenase (NADP+) / methenyltetrahydrofolate cyclohydrolase: folD.
4) 10-Formyltetrahydrofolate <=> Tetrahydrofolate. Reaction R00943. No gene is listed for this step.

Further reactions:
- 5-Methyltetrahydrofolate <=> Tetrahydrofolate. 5-Methyltetrahydrofolate + L-Homocysteine <=> Tetrahydrofolate + L-Methionine (R00946, EC 2.1.1.13). Catalysed by 5-methyltetrahydrofolate--homocysteine methyltransferase: metH (RGQ30_30640).
- 5,10-Methylenetetrahydrofolate <=> Dihydrofolate. dUMP + 5,10-Methylenetetrahydrofolate <=> Dihydrofolate + dTMP (R02101, EC 2.1.1.45). Catalysed by thymidylate synthase: thyA (RGQ30_13550).
- Dihydrofolate <=> Tetrahydrofolate. Tetrahydrofolate + NAD+ <=> Dihydrofolate + NADH + H+ (R00936, EC 1.5.1.3). Catalysed by dihydrofolate reductase: RGQ30_13540.
- Dihydrofolate <=> Tetrahydrofolate. Tetrahydrofolate + NADP+ <=> Dihydrofolate + NADPH + H+ (R00939, EC 1.5.1.3). Catalysed by dihydrofolate reductase: RGQ30_13540.
- 5,10-Methylenetetrahydrofolate => 5-Methyltetrahydrofolate. 5-Methyltetrahydrofolate + NAD+ <=> 5,10-Methylenetetrahydrofolate + NADH + H+ (R07168, EC 1.5.1.54). Catalysed by methylenetetrahydrofolate reductase (NADH): metF (RGQ30_07900).
- Folinic acid => 5,10-Methenyltetrahydrofolate. ATP + Folinic acid + H+ <=> ADP + Orthophosphate + 5,10-Methenyltetrahydrofolate (R02301, EC 6.3.3.2). Catalysed by 5-formyltetrahydrofolate cyclo-ligase: RGQ30_07890.
- 5,10-Methenyltetrahydrofolate => Tetrahydrofolate. 5'-Phosphoribosylglycinamide + 5,10-Methenyltetrahydrofolate + H2O <=> 5'-Phosphoribosyl-N-formylglycinamide + Tetrahydrofolate (R04326, EC 2.1.2.2). Catalysed by phosphoribosylglycinamide formyltransferase 1: purN (RGQ30_09010).
- 10-Formyltetrahydrofolate => Tetrahydrofolate. 10-Formyltetrahydrofolate + H2O <=> Formate + Tetrahydrofolate (R00944, EC 3.5.1.10). Catalysed by formyltetrahydrofolate deformylase: purU (RGQ30_26920).
- 10-Formyltetrahydrofolate => Tetrahydrofolate. L-Methionyl-tRNA + 10-Formyltetrahydrofolate <=> Tetrahydrofolate + N-Formylmethionyl-tRNA (R03940, EC 2.1.2.9). Catalysed by methionyl-tRNA formyltransferase: fmt (RGQ30_00540).
- 10-Formyltetrahydrofolate <=> Tetrahydrofolate. 10-Formyltetrahydrofolate + 5'-Phosphoribosylglycinamide <=> Tetrahydrofolate + 5'-Phosphoribosyl-N-formylglycinamide (R04325, EC 2.1.2.2). Catalysed by phosphoribosylglycinamide formyltransferase 1: purN.
- 10-Formyltetrahydrofolate <=> Tetrahydrofolate. 10-Formyltetrahydrofolate + 1-(5'-Phosphoribosyl)-5-amino-4-imidazolecarboxamide <=> Tetrahydrofolate + 1-(5'-Phosphoribosyl)-5-formamido-4-imidazolecarboxamide (R04560, EC 2.1.2.3). Catalysed by phosphoribosylaminoimidazolecarboxamide formyltransferase / IMP cyclohydrolase: purH (RGQ30_07130).
- Folate => Tetrahydrofolate. Tetrahydrofolate + 2 NAD+ <=> Folate + 2 NADH + 2 H+ (R00937, EC 1.5.1.3). Catalysed by dihydrofolate reductase: RGQ30_13540.
- Folate => Tetrahydrofolate. Tetrahydrofolate + 2 NADP+ <=> Folate + 2 NADPH + 2 H+ (R00940, EC 1.5.1.3). Catalysed by dihydrofolate reductase: RGQ30_13540.
- Folate <=> Dihydrofolate. Dihydrofolate + NAD+ <=> Folate + NADH + H+ (R02235, EC 1.5.1.3). Catalysed by dihydrofolate reductase: RGQ30_13540.
- Folate <=> Dihydrofolate. Dihydrofolate + NADP+ <=> Folate + NADPH + H+ (R02236, EC 1.5.1.3). Catalysed by dihydrofolate reductase: RGQ30_13540.

Modules complete in this genome:
- Tetrahydrofolate biosynthesis, GTP => THF (M00126)
